Organism: Chenopodium quinoa
Source: MapMan bin assignment (PLAZA 5.0)

Genes assigned to this bin (2):
- LOC110720521 (actin-related protein 2/3 complex subunit 5A-like)
- LOC110721518 (actin-related protein 2/3 complex subunit 5A-like)

MapMan bin: Cytoskeleton organisation > microfilament network > actin polymerisation > Arp2/3 actin polymerization initiation complex > component ArpC5
Identifier: 20.2.2.1.7
Parent bin: Cytoskeleton organisation > microfilament network > actin polymerisation > Arp2/3 actin polymerization initiation complex
